Purine nucleoside salvage in Picathartes gymnocephalus

Class: Purine metabolism. Proteins placed by automatic annotation (unreviewed entries).

Member: purine-nucleoside phosphorylase (EC 2.4.2.1). Genes: Pnp (PICGYM_R07216, A0A851BEV0)
  inosine + phosphate = alpha-D-ribose 1-phosphate + hypoxanthine [RHEA:27646]
  guanosine + phosphate = alpha-D-ribose 1-phosphate + guanine [RHEA:13233]
  2'-deoxyguanosine + phosphate = 2-deoxy-alpha-D-ribose 1-phosphate + guanine [RHEA:27738]
  2'-deoxyinosine + phosphate = 2-deoxy-alpha-D-ribose 1-phosphate + hypoxanthine [RHEA:27750]
